Lipoprotein biosynthesis (diacylglyceryl transfer) in Acinetobacter ursingii ANC 3649

Class: Protein modification. Proteins placed by automatic annotation (unreviewed entries).

Member: phosphatidylglycerol--prolipoprotein diacylglyceryl transferase (EC 2.5.1.145). Genes: lgt (F942_00399, N9DL73)
  L-cysteinyl-[prolipoprotein] + a 1,2-diacyl-sn-glycero-3-phospho-(1'-sn-glycerol) = an S-1,2-diacyl-sn-glyceryl-L-cysteinyl-[prolipoprotein] + sn-glycerol 1-phosphate + H(+) [RHEA:56712]
